Lipoprotein biosynthesis (signal peptide cleavage) in Azospirillum cavernae

Class: Protein modification. Proteins placed by automatic annotation (unreviewed entries).

Other members. Genes: lspA (D3877_07820, A0A418W3D0)
